GMP biosynthesis in Falsihalocynthiibacter arcticus

Class: Purine metabolism. Proteins placed by automatic annotation (unreviewed entries).

Sub-pathway: GMP from XMP (L-Gln route)
Step 1 of 1: GMP synthase (glutamine-hydrolyzing) (EC 6.3.5.2). Genes: guaA (RC74_16905, A0A126V323)
  XMP + L-glutamine + ATP + H2O = GMP + L-glutamate + AMP + diphosphate + 2 H(+) [RHEA:11680]
